Organism: Mus musculus (translated from human by orthology)
Modification: cleavage

Substrates and sites (the sources may list a subunit or partner of the modifying enzyme):
1. Igfbp3: Arg160 [HPRD; PMID 7538844]
2. Serpina3m: Leu385 [HPRD; PMID 10209959]
3. Serpina5: Arg374 [HPRD; PMID 10209959]

Enzyme: Klk1b4
Protein name: Kallikrein 1-related peptidase-like b4